PpGpp biosynthesis in Liquorilactobacillus aquaticus DSM 21051

Class: Purine metabolism. Proteins placed by automatic annotation (unreviewed entries).

Sub-pathway: ppGpp from GTP
Step 1 of 2: GTP diphosphokinase (EC 2.7.6.5). Genes: FC19_GL000674 (A0A0R2CYN2)
  GTP + ATP = guanosine 3'-diphosphate 5'-triphosphate + AMP [RHEA:22088]

Not placed at a step:
Other members. Genes: FC19_GL001301 (A0A0R2CVK4), FC19_GL001795 (A0A0R2D4I2)
